Lipoprotein biosynthesis (diacylglyceryl transfer) in Butyricimonas faecihominis

Class: Protein modification. Proteins placed by automatic annotation (unreviewed entries).

Member: phosphatidylglycerol--prolipoprotein diacylglyceryl transferase (EC 2.5.1.145). Genes: lgt (GGR14_000566, A0A7W6HTQ7), lgt (GGR14_001545, A0A7W6MYB5)
  L-cysteinyl-[prolipoprotein] + a 1,2-diacyl-sn-glycero-3-phospho-(1'-sn-glycerol) = an S-1,2-diacyl-sn-glyceryl-L-cysteinyl-[prolipoprotein] + sn-glycerol 1-phosphate + H(+) [RHEA:56712]
